EMBL GEMs Hymenobacter daecheongensis DSM 21074: Amino acids and related molecules
Organism: Hymenobacter daecheongensis DSM 21074
12 reactions and 9 genes.
The model file names no subsystems; reactions are grouped by the subsystem or pathway that their identifiers have in BiGG, VMH, KEGG or MetaCyc, so a group may be only a fragment of its pathway.

1. Arginase, EC 3.5.3.1
   L-Arginine + H2O -> Urea + L Ornithine  (cytosol)
   Genes: WP_073111745.1

2. Ornithine carbamoyltransferase, EC 2.1.3.3
   Carbamoyl phosphate + L Ornithine <-> L-Citrulline + H+ + Phosphate  (cytosol)
   Genes: WP_073111565.1

3. 3 hydroxyisobutyrate dehydrogenase
   NAD+ + 3-Hydroxy-2-methylpropanoate -> H+ + NADH + 2R 2 Methyl 3 oxopropanoate  (cytosol)

4. Imidazole glycerol 3 phosphate synthase, EC 2.4.2.-, 4.1.3.-, 4.3.2.
   L-Glutamine + 5-[(5-phospho-1-deoxyribulos-1-ylamino)methylideneamino]-1-(5-phosphoribosyl)imidazole-4-carboxamide -> 5-Amino-1-(5-Phospho-D-ribosyl)imidazole-4-carboxamide + D-erythro-1-(Imidazol-4-yl)glycerol 3-phosphate + L-Glutamate + 2 H+  (cytosol)
   Genes: WP_073109803.1

5. Imidazolonepropionase, EC 3.5.2, 3.5.2.7
   H2O + 4-Imidazolone-5-propanoate -> N-Formimidoyl-L-glutamate  (cytosol)
   Genes: WP_084539028.1

6. Formimidoylglutamase, EC 3.5.3.8
   H2O + N-Formimidoyl-L-glutamate -> L-Glutamate + Formamide  (cytosol)
   Genes: WP_084539100.1

7. Methylmalonate semialdehyde dehydrogenase  acylating
   CoA + NAD+ + S Methylmalonate semialdehyde -> CO2 + NADH + Propanoyl-CoA  (cytosol)
   Genes: WP_073112329.1

8. Phosphoribosyl AMP cyclohydrolase, EC 3.5.4.19
   H+ + H2O + 1-(5-Phosphoribosyl)-AMP -> 1-(5-Phosphoribosyl)-5-[(5-phosphoribosylamino)methylideneamino]imidazole-4-carboxamide  (cytosol)
   Genes: WP_073109805.1

9. O succinylhomoserine lyase  methanethiol, EC 4.2.99.9
   O-Succinyl-L-homoserine + Methanethiol -> H+ + L-Methionine + Succinate  (cytosol)

10. L methionine S oxide reductase  H2O2
   Hydrogen peroxide + L-Methionine -> H2O + L Methionine S oxide  (cytosol)
   Genes: WP_073111191.1

11. L methionine S oxide reductase  trdrd, EC 1.8.4.13, 1.8.4.14
   Reduced thioredoxin + L Methionine S oxide -> H2O + L-Methionine + Oxidized thioredoxin  (cytosol)
   Genes: WP_073111191.1

12. Tryptophanase  L cysteine, EC 4.4.1.1, 4.4.1.28, 4.4.1.8
   L-Cysteine + H2O -> H+ + Hydrogen sulfide + Ammonium + Pyruvate  (cytosol)
   Genes: WP_073106599.1

Genes: WP_073111745.1, WP_084539100.1, WP_073109803.1, WP_084539028.1, WP_073111191.1, WP_073112329.1, WP_073111565.1, WP_073109805.1, WP_073106599.1